LPS lipid A biosynthesis in Psittacicella melopsittaci

Class: Bacterial outer membrane biogenesis. Proteins placed by automatic annotation (unreviewed entries).

Member: UDP-N-acetylglucosamine diphosphorylase (EC 2.7.7.23); glucosamine-1-phosphate N-acetyltransferase (EC 2.3.1.157). Genes: glmU (CJP74_04355, A0A3A1Y5H0)
  N-acetyl-alpha-D-glucosamine 1-phosphate + UTP + H(+) = UDP-N-acetyl-alpha-D-glucosamine + diphosphate [RHEA:13509]
  alpha-D-glucosamine 1-phosphate + acetyl-CoA = N-acetyl-alpha-D-glucosamine 1-phosphate + CoA + H(+) [RHEA:13725]
Member: UDP-3-O-(3-hydroxymyristoyl)glucosamine N-acyltransferase (EC 2.3.1.191). Genes: lpxD (CJP74_02825, A0A3A1Y6Z4)
  a UDP-3-O-[(3R)-3-hydroxyacyl]-alpha-D-glucosamine + a (3R)-hydroxyacyl-[ACP] = a UDP-2-N,3-O-bis[(3R)-3-hydroxyacyl]-alpha-D-glucosamine + holo-[ACP] + H(+) [RHEA:53836]
